Phytohormone action > signalling peptides > CRP (cysteine-rich-peptide) category > GASA/GAST-peptide activity
Brassica napus, MapMan bin assignment (PLAZA 5.0)

Identifier: 11.10.2.1
Parent bin: Phytohormone action > signalling peptides > CRP (cysteine-rich-peptide) category
Child terms with annotated genes: Phytohormone action > signalling peptides > CRP (cysteine-rich-peptide) category > GASA/GAST-peptide activity > GASA-precursor polypeptide (51)

Phytohormone action > signalling peptides > CRP (cysteine-rich-peptide) category > GASA/GAST-peptide activity > GASA-precursor polypeptide (51):
A01p31040, A01p35190, A01p42020, A02p06790, A02p19510, A02p20210, A03p06840, A03p07050, A03p11450, A03p28630, A03p41220, A03p45340, A05p38940, A06p07400, A07p28730, A07p29270, A07p41270, A08p10130, A08p33880, A09p10650, A09p12060, A09p42050, A10p17100, A10p17110, BNapus_Darmor_BZH_scaffold_122p00310,
BNapus_Darmor_BZH_scaffold_99p00330, C01p39550, C01p44610, C02p07610, C02p12080, C02p32050, C02p33730, C02p62640, C03p07840, C03p08030, C03p13250, C03p34610, C03p50320, C03p56250, C04p41560, C05p08900, C05p21820, C05p23280, C05p57960, C06p32440, C06p33180, C06p49690, C08p13820, C09p12630, C09p52370,
C09p52380
